# Protein biosynthesis > organelle machinery > plastidial ribosome biogenesis > small ribosomal subunit proteome > component uS10c

Organism: Arabidopsis thaliana
Source: MapMan bin assignment (MapMan store resource 532)

Genes assigned to this bin (1):
- AT3G13120 (Ribosomal protein S10p/S20e family protein)

Identifier: 17.6.2.3.10
Parent bin: Protein biosynthesis > organelle machinery > plastidial ribosome biogenesis > small ribosomal subunit proteome
